Organism: Panicum hallii
Source: MapMan bin assignment (PLAZA 5.0)

Synthase (2):
Pahal.3G188100, Pahal.5G450900

MapMan bin: Lipid metabolism > glycerolipid biosynthesis > phosphatidylserine > base-exchange pathway
Identifier: 5.2.6.1
Parent bin: Lipid metabolism > glycerolipid biosynthesis > phosphatidylserine
Child terms with annotated genes: Lipid metabolism > glycerolipid biosynthesis > phosphatidylserine > base-exchange pathway > base-exchange-type phosphatidylserine synthase (2)
